One subsystem of EMBL GEMs Solimonas soli DSM 21787, a genome-scale metabolic model of Solimonas soli DSM 21787: 7 reactions and 6 genes.
The model file names no subsystems; reactions are grouped by the subsystem or pathway that their identifiers have in BiGG, VMH, KEGG or MetaCyc, so a group may be only a fragment of its pathway.

reaction | equation | compartment | EC | gene rule | PMID
Agmatine deaminase | Agmatine + H2O -> H+ + Ammonium + N-Carbamoylputrescine | cytosol | 3.5.3.12 | WP_028079346.1 | -
N-carbamoylputrescine amidohydrolase | 2 H+ + 2 H2O + N-Carbamoylputrescine -> Bicarbonate + Ammonium + Putrescine | cytosol | - | WP_028079347.1 | -
Allantoinase | Allantoin + H2O -> Allantoate + H+ | cytosol | 3.5.2.5 | WP_028080573.1 | -
GLYCL 2 | CO2 + 5,10-Methylenetetrahydrofolate + NADH + Ammonium -> Glycine + NAD+ + 5,6,7,8-Tetrahydrofolate | cytosol | 2.1.2.10 | WP_028079383.1 | -
Nitric oxide dioxygenase | NADH + 2 Nitric oxide + 2 O2 -> H+ + NAD+ + 2 Nitrate | cytosol | 1.14.12.17 | WP_028079261.1 | -
Ferredoxin-nitrate reductase | 2 H+ + Nitrate + 2 Reduced ferredoxin -> H2O + Nitrite + 2 Oxidized ferredoxin | cytosol | 1.7.7.2 | WP_028079199.1 | -
Ureidoglycolate hydrolase | 2 H+ + H2O + (-)-Ureidoglycolate -> CO2 + Glyoxylate + 2 Ammonium | cytosol | 3.5.3.19 | - | -

Subsystem: Nitrogen metabolism